Pathway: Pentose and glucuronate interconversions - Crystallibacter crystallopoietes
KEGG pathway acry00040
Organism: Crystallibacter crystallopoietes (Prokaryotes > Bacteria > Actinomycetota > Crystallibacter)
Derived from the reference map by orthology, which does not show that the pathway is active here.
Class: Metabolism > Carbohydrate metabolism

Glucuronate degradation, glucuronate => pyruvate + glyceraldehyde-3P (module M00061, complete in this genome):
Step 1: D-Glucuronate <=> D-Fructuronate (R01482, EC 5.3.1.12). Catalysed by glucuronate isomerase: AC20117_19720.
Step 2: D-Fructuronate <=> D-Mannonate. D-Mannonate + NAD+ <=> D-Fructuronate + NADH + H+ (R02454, EC 1.1.1.57). Catalysed by fructuronate reductase: AC20117_19725.
Step 3: D-Mannonate <=> 2-Dehydro-3-deoxy-D-gluconate. D-Mannonate <=> 2-Dehydro-3-deoxy-D-gluconate + H2O (R05606, EC 4.2.1.8). Catalysed by mannonate dehydratase: AC20117_19730.
Step 4: 2-Dehydro-3-deoxy-D-gluconate <=> 2-Dehydro-3-deoxy-6-phospho-D-gluconate. ATP + 2-Dehydro-3-deoxy-D-gluconate <=> ADP + 2-Dehydro-3-deoxy-6-phospho-D-gluconate (R01541, EC 2.7.1.45). Catalysed by 2-dehydro-3-deoxygluconokinase: AC20117_04470, AC20117_11095.
Step 5: 2-Dehydro-3-deoxy-6-phospho-D-gluconate <=> Pyruvate + D-Glyceraldehyde 3-phosphate. 2-Dehydro-3-deoxy-6-phospho-D-gluconate <=> D-Glyceraldehyde 3-phosphate + Pyruvate (R05605, EC 4.1.2.14). Catalysed by 2-dehydro-3-deoxyphosphogluconate aldolase / (4S)-4-hydroxy-2-oxoglutarate aldolase: AC20117_04465, AC20117_11090.

Further reactions:
  UDP-glucose <=> UDP-glucuronate. UDP-glucose + H2O + 2 NAD+ <=> UDP-glucuronate + 2 NADH + 2 H+ (R00286, EC 1.1.1.22). Catalysed by UDPglucose 6-dehydrogenase: AC20117_15815.
  Xylitol <=> D-Xylulose. Xylitol + NAD+ <=> D-Xylulose + NADH + H+ (R01896, EC 1.1.1.14). Catalysed by L-iditol 2-dehydrogenase: AC20117_14920.
  D-Xylulose <=> D-Xylulose 5-phosphate. ATP + D-Xylulose <=> ADP + D-Xylulose 5-phosphate (R01639, EC 2.7.1.17). Catalysed by xylulokinase: AC20117_14895.
  D-Glucose 1-phosphate => UDP-glucose. UTP + D-Glucose 1-phosphate <=> Diphosphate + UDP-glucose (R00289, EC 2.7.7.9). Catalysed by UTP--glucose-1-phosphate uridylyltransferase: AC20117_00920.
  D-Galacturonate <=> D-Tagaturonate (R01983, EC 5.3.1.12). Catalysed by glucuronate isomerase: AC20117_19720.
  L-Gulonate <=> D-Fructuronate. L-Gulonate + NAD+ <=> D-Fructuronate + NADH + H+ (R10848, EC 1.1.1.380). Catalysed by L-gulonate 5-dehydrogenase: AC20117_06585.
  2,5-Dioxopentanoate => 2-Oxoglutarate. 2,5-Dioxopentanoate + NADP+ + H2O <=> 2-Oxoglutarate + NADPH + H+ (R00264, EC 1.2.1.26). Catalysed by 2,5-dioxopentanoate dehydrogenase: AC20117_05450.
  2,5-Dioxopentanoate => 2-Oxoglutarate. 2,5-Dioxopentanoate + NAD+ + H2O <=> 2-Oxoglutarate + NADH + H+ (R11768, EC 1.2.1.-). Catalysed by alpha-ketoglutaric semialdehyde dehydrogenase: AC20117_12305.
  Links 2-Dehydro-3-deoxy-L-galactonate and (4S)-4,6-Dihydroxy-2,5-dioxohexanoate. 2-Dehydro-3-deoxy-L-galactonate + NAD+ <=> (4S)-4,6-Dihydroxy-2,5-dioxohexanoate + NADH + H+ (R11035, EC 1.1.1.389). Catalysed by 2-dehydro-3-deoxy-L-galactonate 5-dehydrogenase: AC20117_04455.
  5-Dehydro-4-deoxy-D-glucuronate <=> (4S)-4,6-Dihydroxy-2,5-dioxohexanoate (R04383, EC 5.3.1.17). Catalysed by 4-deoxy-L-threo-5-hexosulose-uronate ketol-isomerase: AC20117_04435.
  2-Dehydro-3-deoxy-D-gluconate <=> (4S)-4,6-Dihydroxy-2,5-dioxohexanoate. 2-Dehydro-3-deoxy-D-gluconate + NAD+ <=> (4S)-4,6-Dihydroxy-2,5-dioxohexanoate + NADH + H+ (R01542, EC 1.1.1.127). Catalysed by 2-dehydro-3-deoxy-D-gluconate 5-dehydrogenase: AC20117_04460.
  D-Ribulose 5-phosphate <=> D-Xylulose 5-phosphate (R01529, EC 5.1.3.1). Catalysed by ribulose-phosphate 3-epimerase: AC20117_17830.

Modules complete in this genome:
  Glucuronate degradation, glucuronate => pyruvate + glyceraldehyde-3P (M00061)
